Organism: Peribacillus butanolivorans PHB-7a, genome GCF_003410415.1 (Bacilli); 11 of 21 orthologous groups of one pathway present.

- TufA, Translation elongation factor EF-Tu, a GTPase (COG0050): DTO10_RS12350 (WP_053349066.1, 395 aa)
- Pth, Peptidyl-tRNA hydrolase (COG0193; EC 3.1.1.29): DTO10_RS12040 (WP_056525474.1, 186 aa)
  an N-acyl-L-alpha-aminoacyl-tRNA + H2O = an N-acyl-L-amino acid + a tRNA + H(+)
- PrfA, Protein chain release factor RF1 (COG0216): DTO10_RS10765 (WP_116822270.1, 356 aa)
- Efp, Translation elongation factor P (EF-P)/translation initiation factor 5A (eIF-5A) (COG0231): DTO10_RS03065 (WP_034308328.1, 185 aa)
- Tsf, Translation elongation factor EF-Ts (COG0264): DTO10_RS20745 (WP_056526827.1, 294 aa)
- InfC, Translation initiation factor IF-3 (COG0290): DTO10_RS04945 (WP_053347252.1, 166 aa)
- InfA, Translation initiation factor IF-1 (COG0361): DTO10_RS12470 (WP_028390440.1, 72 aa)
- FusA, Translation elongation factor EF-G, a GTPase (COG0480): DTO10_RS12345 (WP_056521830.1, 692 aa)
- InfB, Translation initiation factor IF-2, a GTPase (COG0532): DTO10_RS20810 (WP_098175325.1, 718 aa)
- PrfB, Protein chain release factor PrfB (COG1186): DTO10_RS10185 (WP_244923539.1, 365 aa)
- PrfC, Peptide chain release factor RF-3 (COG4108): DTO10_RS19330 (WP_053345100.1, 524 aa)
Not found in this genome: SUI1 (COG0023), SUI2 (COG1093), GCD2 (COG1184), eRF1 (COG1503), GCD7 (COG1601), TIF6 (COG1976), EFB1 (COG2092), SelB (COG3276), TEF1 (COG5256), GCD11 (COG5257)

Pathway or system: Translation factors.
